One subsystem of AGORA2 Enterococcus faecalis ERR2230084, a genome-scale metabolic model of Enterococcus faecalis ERR2230084, version 2.01: 3 reactions and 3 genes.

reaction | equation | compartment | EC | gene rule | PMID
Superoxide Dismutase | 2 proton + 2 superoxide → Hydrogen peroxide + O2 | cytosol | 1.15.1.1 | ERR2230084.contigs.RAST.CDS.1932 | -
hydrogen peroxide reductase (thioredoxin) | Hydrogen peroxide + Reduced thioredoxin → 2 Water + Oxidized thioredoxin | cytosol | 1.11.1.7 | ERR2230084.contigs.RAST.CDS.2569 | -
Hydrogen-Peroxide:Hydrogen-Peroxide Oxidoreductase Ec:1.11.1.6 | 2 Hydrogen peroxide → 2 Water + O2 | cytosol | 1.11.1.6 | ERR2230084.contigs.RAST.CDS.2450 | -

Genes: ERR2230084.contigs.RAST.CDS.1932, ERR2230084.contigs.RAST.CDS.2569, ERR2230084.contigs.RAST.CDS.2450

Subsystem: ROS detoxification